EMBL GEMs Phycisphaera mikurensis NBRC 102666: Vitamins and Cofactor Biosynthesis
Organism: Phycisphaera mikurensis NBRC 102666
7 reactions and 7 genes.
The model file names no subsystems; reactions are grouped by the subsystem or pathway that their identifiers have in BiGG, VMH, KEGG or MetaCyc, so a group may be only a fragment of its pathway.

reaction | equation | compartment | EC | gene rule | PMID
Futalosine synthase | Chorismate + H+ + IMP + Phosphoenolpyruvate -> CO2 + 2 Phosphate + Pyruvate + Futalosine | cytosol | - | WP_014436728.1 | -
Futalosine hydrolase | H2O + Futalosine -> Hypoxanthine + De-hypoxanthine futalosine | cytosol | 3.2.2.26 | - | -
Dehypoxanthinylfutalosine cyclase | 2 S-Adenosyl-L-methionine + 2 Flavodoxin reduced + De-hypoxanthine futalosine -> 2 5'-Deoxyadenosine + 2 Flavodoxin semi oxidized + 2 L-Methionine + Cyclic de-hypoxanthine futalosine | cytosol | - | WP_014436546.1 or WP_014436862.1 | -
1,4-dihydroxy-6-naphthoate synthase | Cyclic de-hypoxanthine futalosine -> 1,4-Dihydroxy-2-naphthoate + D-Glyceraldehyde | cytosol | - | WP_014435795.1 | -
Hydroxymethylpyrimidine kinase (CTP) | 4-Amino-5-hydroxymethyl-2-methylpyrimidine + CTP -> 4-Amino-2-methyl-5-phosphomethylpyrimidine + CDP + H+ | cytosol | - | - | -
2C-methyl-D-erythritol 2,4 cyclodiphosphate dehydratase | 2-C-methyl-D-erythritol 2,4-cyclodiphosphate + H+ + Ferredoxin (reduced form 4:2) -> 1-hydroxy-2-methyl-2-(E)-butenyl 4-diphosphate + H2O + Ferredoxin (oxidized form 4:2) | cytosol | - | WP_014435958.1 | -
Phosphopantothenate-cysteine ligase | D-4'-Phosphopantothenate + CTP + L-Cysteine -> N-((R)-4-Phosphopantothenoyl)-L-cysteine + CDP + H+ + Phosphate | cytosol | 6.3.2.5 | WP_014436492.1 or WP_083854990.1 | -